MapMan bin: RNA processing > mRNA silencing > miRNA pathway > pri-miRNA recruitment factor (STV1)
Species: Miscanthus sinensis
Database: MapMan bin assignment (PLAZA 5.0)
Identifier: 16.9.2.3
Parent bin: RNA processing > mRNA silencing > miRNA pathway

Genes assigned to this bin (4):
- Misin01G152000
- Misin02G152300
- Misin17G180500
- Misin16G179900
